A KEGG organism pathway
Organism: Syntrophotalea carbinolica (Prokaryotes > Bacteria > Thermodesulfobacteriota > Syntrophotalea)
Genes are placed on KEGG's reference pathway by orthology. The organism may not use every step.

Genes
- dnaK (Pcar_0107): chaperone protein DnaK [K04043]
- groEL (Pcar_2770): chaperonin GroEL [K04077; EC 5.6.1.7]
- htpG (Pcar_1764): heat shock protein Hsp90 [K04079]

The pathway described above: Integrated stress response (ISR) signaling pathway - Syntrophotalea carbinolica
KEGG pathway pca04156
Class: Cellular Processes > Cell growth and death
